Lipopolysaccharide biosynthesis in Pricia antarctica

Class: Bacterial outer membrane biogenesis. Proteins placed by automatic annotation (unreviewed entries).

Member: 3-deoxy-8-phosphooctulonate synthase (EC 2.5.1.55). Genes: SAMN05421636_105407 (A0A1G7DPX0)
  D-arabinose 5-phosphate + phosphoenolpyruvate + H2O = 3-deoxy-alpha-D-manno-2-octulosonate-8-phosphate + phosphate [RHEA:14053]
